Pbr008352.1 targets
Pyrus bretschneideri, PlantRegMap

Method: promoter motif matches that lie in conserved elements or pass the FunTFBS conservation filter

Targets with a functional binding site (FunTFBS) (3):
Pbr026062.1, Pbr037880.1, Pbr023849.1

Targets with a motif in a conserved element (25):
Pbr000025.1, Pbr000409.1, Pbr002048.1, Pbr006596.1, Pbr007261.1, Pbr009111.1, Pbr010652.1, Pbr012023.1, Pbr012438.2, Pbr016154.1, Pbr016981.1, Pbr018716.1, Pbr022918.2, Pbr023794.1, Pbr024645.1, Pbr026781.2, Pbr026787.1, Pbr028910.1, Pbr031285.1, Pbr037762.1, Pbr041237.1, Pbr041337.1, Pbr041359.1, Pbr042109.1, Pbr042890.1
